Dimethylallyl diphosphate biosynthesis in Azomonas agilis

Class: Isoprenoid biosynthesis. Proteins placed by automatic annotation (unreviewed entries).

Sub-pathway: dimethylallyl diphosphate from (2E)-4-hydroxy-3-methylbutenyl diphosphate
Step 1 of 1: 4-hydroxy-3-methylbut-2-enyl diphosphate reductase (EC 1.17.7.4). Genes: ispH (LX59_02888, A0A562HZT2)
  isopentenyl diphosphate + 2 oxidized [2Fe-2S]-[ferredoxin] + H2O = (2E)-4-hydroxy-3-methylbut-2-enyl diphosphate + 2 reduced [2Fe-2S]-[ferredoxin] + 2 H(+) [RHEA:24488]
  dimethylallyl diphosphate + 2 oxidized [2Fe-2S]-[ferredoxin] + H2O = (2E)-4-hydroxy-3-methylbut-2-enyl diphosphate + 2 reduced [2Fe-2S]-[ferredoxin] + 2 H(+) [RHEA:24825]
